Reactions with no subsystem in Metallosphaera sedula DSM 5348
Subsystem of KBase model GCF_000016605.1, a genome-scale metabolic model of Metallosphaera sedula DSM 5348. It holds 156 reactions and 80 genes.

reaction | equation | compartment | EC | gene rule | PMID
rxn05250_c0: FACOAL160(ISO) | ATP + CoA + fa6 -> PPi + AMP + fa6coa | cytosol | 6.2.1.3 | MSED_RS08210 and MSED_RS05140 and MSED_RS06215 | -
rxn10311_c0: anteisoheptadecanoyl-lipoteichoic acid synthesis (n=24), linked, N-acetylglucosamine substituted | 24 UDP-N-acetylglucosamine + Anteisoheptadecanoyllipoteichoic acid (n=24), linked, unsubstituted <-> 24 UDP + Anteisoheptadecanoyllipoteichoic acid (n=24), linked, N-acetyl-D-glucosamine | cytosol | 2.7.8.- | MSED_RS10925 | -
rxn00973_c0: citrate hydroxymutase | Citrate <-> Isocitrate | cytosol | 4.2.1.3 | acnA | -
rxn13783_c0: DNA replication | -> DNA replication | cytosol | - | dnaG and MSED_RS03920 | -
bio1_biomass: GramNegativeBiomass auto biomass | 35.5403 H2O + 40.1102 ATP + 0.00309647 NAD + 0.00309647 NADP + 0.00309647 CoA + 0.00309647 FAD + 0.00309647 Pyridoxal phosphate + 0.00309647 S-Adenosyl-L-methionine + 0.219088 L-Glutamate + 0.00309647 Heme + 0.00309647 Mn2+ + 0.50987 Glycine + 0.00309647 Zn2+ + 0.427934 L-Alanine + 0.135407 GTP + 0.285438 L-Lysine + 0.200831 L-Aspartate + 0.00309647 GSH + 0.00309647 Sulfate + 0.246697 L-Arginine + 0.0841036 CTP + 0.219088 L-Glutamine + 0.179456 L-Serine + 0.00309647 TPP + 0.00309647 Cu2+ + 0.127801 L-Methionine + 0.0908319 UTP + 0.00309647 Ca2+ + 0.0472019 L-Tryptophan + 0.154519 L-Phenylalanine + 0.120677 L-Tyrosine + 0.0761465 L-Cysteine + 0.00309647 Tetrahydrofolate + 0.00309647 Cl- + 0.375389 L-Leucine + 0.0172389 dATP + 0.00309647 Putrescine + 0.0792636 L-Histidine + 0.184355 L-Proline + 0.200831 L-Asparagine + 0.00309647 Co2+ + 0.352233 L-Valine + 0.211073 L-Threonine + 0.00309647 Calomide + 0.00309647 10-Formyltetrahydrofolate + 0.00309647 K+ + 0.00309647 Riboflavin + 0.0148037 dGTP + 0.00309647 Mg + 0.00309647 Spermidine + 0.241799 L-Isoleucine + 0.00309647 5-Methyltetrahydrofolate + 0.0148037 dCTP + 0.0172389 TTP + 0.00309647 Siroheme + 0.0250106 Bactoprenyl diphosphate + 0.00309647 Fe2+ + 0.00309647 fe3 + 0.00309647 ACP + 0.00309647 2-Demethylmenaquinone 8 + 0.0250106 core oligosaccharide lipid A + 0.00309647 Menaquinone 8 + 0.010648 phosphatidylethanolamine dioctadecanoyl + 0.010648 Phosphatidylglycerol dioctadecanoyl + 0.00309647 Ubiquinone-8 + 0.0250106 Peptidoglycan polymer (n subunits) + 0.010648 Diisoheptadecanoylphosphatidylethanolamine + 0.010648 Dianteisoheptadecanoylphosphatidylethanolamine + 0.010648 Diisoheptadecanoylphosphatidylglycerol + 0.010648 Dianteisoheptadecanoylphosphatidylglycerol + 0.010648 Stearoylcardiolipin (B. subtilis) + 0.010648 Isoheptadecanoylcardiolipin (B. subtilis) + 0.010648 Anteisoheptadecanoylcardiolipin (B. subtilis) + Protein biosynthesis + DNA replication + RNA transcription -> 40 ADP + 39.9969 Phosphate + 0.484603 PPi + 40 H+ + 0.00309647 Dimethylbenzimidazole + 0.00309647 Cobinamide + Biomass + 0.00309647 apo-ACP + 0.0250106 Peptidoglycan polymer (n-1 subunits) | cytosol | - | - | -
rxn10199_c0: Peptidoglycan subunit synthesis | Undecaprenyl-diphospho-N-acetylmuramoyl--N-acetylglucosamine-L-ala-D-glu-meso-2-6-diaminopimeloyl-D-ala-D-ala + Peptidoglycan polymer (n-1 subunits) -> Bactoprenyl diphosphate + Peptidoglycan polymer (n subunits) | cytosol | - | - | -
rxn12637_c0: aminopeptidase | H2O + gly-asp-L <-> Glycine + L-Aspartate | cytosol | 3.4.13.18 | map or MSED_RS08185 or MSED_RS02930 or MSED_RS03485 or MSED_RS03485 | -
rxn12846_c0: Gly-Phe aminopeptidase | H2O + Gly-Phe <-> Glycine + L-Phenylalanine | cytosol | 3.4.11.2 | map or MSED_RS08185 or MSED_RS02930 or MSED_RS03485 or MSED_RS03485 | -
rxn12641_c0: aminopeptidase | H2O + L-alanylglycine <-> Glycine + L-Alanine | cytosol | 3.4.13.18 | map or MSED_RS08185 or MSED_RS02930 or MSED_RS03485 or MSED_RS03485 | -
rxn12847_c0: Gly-Try aminopeptidase | H2O + Gly-Tyr <-> Glycine + L-Tyrosine | cytosol | 3.4.11.2 | map or MSED_RS08185 or MSED_RS02930 or MSED_RS03485 or MSED_RS03485 | -
rxn12646_c0: aminopeptidase | H2O + Gly-Gln <-> Glycine + L-Glutamine | cytosol | 3.4.13.18 | map or MSED_RS08185 or MSED_RS02930 or MSED_RS03485 or MSED_RS03485 | -
rxn12844_c0: Gly-Cys aminopeptidase | H2O + Gly-Cys <-> Glycine + L-Cysteine | cytosol | 3.4.11.2 | map or MSED_RS08185 or MSED_RS02930 or MSED_RS03485 or MSED_RS03485 | -
rxn12634_c0: methionyl aminopeptidase | H2O + gly-glu-L <-> L-Glutamate + Glycine | cytosol | - | map or MSED_RS08185 or MSED_RS02930 or MSED_RS03485 or MSED_RS03485 | -
rxn12640_c0: methionyl aminopeptidase | H2O + ala-L-glu-L <-> L-Glutamate + L-Alanine | cytosol | - | map or MSED_RS08185 or MSED_RS02930 or MSED_RS03485 or MSED_RS03485 | -
rxn02339_c0: 4-Hydroxy-L-glutamate:2-oxoglutarate aminotransferase | 2-Oxoglutarate + 4-Hydroxy-L-glutamate <-> L-Glutamate + 4-Hydroxy-2-oxoglutarate | cytosol | 2.6.1.23 | MSED_RS08585 | -
rxn02792_c0: gamma-glutamyltranspeptidase family protein | L-Glutamate + H+ + L-3-Cyanoalanine -> H2O + CO2 + gamma-Glutamyl-3-aminopropiononitrile | cytosol | 2.3.2.2 | MSED_RS01265 | -
rxn12644_c0: methionyl aminopeptidase | H2O + ala-L-Thr-L <-> L-Alanine + L-Threonine | cytosol | - | map or MSED_RS08185 or MSED_RS02930 or MSED_RS03485 or MSED_RS03485 | -
rxn12639_c0: aminopeptidase | H2O + Ala-Gln <-> L-Alanine + L-Glutamine | cytosol | 3.4.13.18 | map or MSED_RS08185 or MSED_RS02930 or MSED_RS03485 or MSED_RS03485 | -
rxn12633_c0: aminopeptidase | H2O + ala-L-asp-L <-> L-Alanine + L-Aspartate | cytosol | 3.4.13.18 | map or MSED_RS08185 or MSED_RS02930 or MSED_RS03485 or MSED_RS03485 | -
rxn12642_c0: aminopeptidase | H2O + Ala-His <-> L-Alanine + L-Histidine | cytosol | 3.4.13.18 | map or MSED_RS08185 or MSED_RS02930 or MSED_RS03485 or MSED_RS03485 | -
rxn12636_c0: methionyl aminopeptidase | H2O + H+ + met-L-ala-L <-> L-Alanine + L-Methionine | cytosol | - | map or MSED_RS08185 or MSED_RS02930 or MSED_RS03485 or MSED_RS03485 | -
rxn12635_c0: aminopeptidase | H2O + Gly-Met <-> Glycine + L-Methionine | cytosol | 3.4.13.18 | map or MSED_RS08185 or MSED_RS02930 or MSED_RS03485 or MSED_RS03485 | -
rxn12845_c0: Gly-Leu aminopeptidase | H2O + Gly-Leu <-> Glycine + L-Leucine | cytosol | 3.4.11.2 | map or MSED_RS08185 or MSED_RS02930 or MSED_RS03485 or MSED_RS03485 | -
rxn12645_c0: methionyl aminopeptidase | H2O + gly-asn-L <-> Glycine + L-Asparagine | cytosol | - | map or MSED_RS08185 or MSED_RS02930 or MSED_RS03485 or MSED_RS03485 | -
rxn05227_c0: Aspartate oxidase | FAD + L-Aspartate -> FADH2 + Iminoaspartate | cytosol | - | - | -
rxn10225_c0: isohexadecanoyl-phosphatidate cytidylyltransferase | CTP + 1,2-diisohexadecanoyl-sn-glycerol 3-phosphate <-> PPi + H+ + CDP-1,2-diisohexadecanoylglycerol | cytosol | 2.7.7.41 | MSED_RS10445 | -
rxn10264_c0: isohexadecanoyl-CDPdiacylglycerol:sn-glycerol-3-phosphate 3-phosphatidyltransferase | Glycerol-3-phosphate + CDP-1,2-diisohexadecanoylglycerol <-> CMP + Diisohexadecanoylphosphatidylglycerophosphate | cytosol | 2.7.8.5 | pgsA | -
rxn05418_c0: 8-methyl-3-oxo-nonanoyl-ACP:NADP+ oxidoreductase | NADPH + H+ + 8-methyl-3-oxo-nonanoyl-ACP <-> NADP + 8-methyl-3-hydroxy-nonanoyl-ACP | cytosol | 1.1.1.0 | fabG and MSED_RS01785 and MSED_RS08975 and MSED_RS06210 and MSED_RS10605 | -
rxn10060_c0: NAD kinase (dTTP) | NAD + TTP <-> NADP + H+ + dTDP | cytosol | 2.7.1.23 | MSED_RS06435 and MSED_RS03770 | -
rxn10307_c0: palmitoyl-lipoteichoic acid synthesis (n=24), linked, N-acetylglucosamine substituted | 24 UDP-N-acetylglucosamine + Palmitoyllipoteichoic acid (n=24), linked, unsubstituted <-> 24 UDP + Palmitoyllipoteichoic acid (n=24), linked, N-acetyl-D-glucosamine | cytosol | 2.7.8.- | MSED_RS10925 | -
rxn12638_c0: methionyl aminopeptidase | H2O + gly-pro-L -> Glycine + L-Proline | cytosol | - | map or MSED_RS08185 or MSED_RS02930 or MSED_RS03485 or MSED_RS03485 | -
rxn02268_c0: (S)-2-methylbutanoyl-CoA:oxygen 2,3-oxidoreductase | O2 + 2 2-Methylbutyryl-CoA <-> 2 H2O + 2 Tiglyl-CoA | cytosol | 1.3.99.2 | MSED_RS06185 | -
rxn05248_c0: FACOAL150(anteiso) | ATP + CoA + fa4 -> PPi + AMP + fa4coa | cytosol | 6.2.1.3 | MSED_RS08210 and MSED_RS05140 and MSED_RS06215 | -
rxn05461_c0: 3-Hydroxyoctodecanoyl-ACP:NADP+ oxidoreductase | NADPH + H+ + 3-Oxooctodecanoyl-ACP <-> NADP + 3-Hydroxyoctodecanoyl-ACP | cytosol | 1.1.1.0 | fabG and MSED_RS01785 and MSED_RS08975 and MSED_RS06210 and MSED_RS10605 | -
rxn10222_c0: isotetradecanoyl-phosphatidate cytidylyltransferase | CTP + 1,2-diisotetradecanoyl-sn-glycerol 3-phosphate <-> PPi + H+ + CDP-1,2-diisotetradecanoylglycerol | cytosol | 2.7.7.41 | MSED_RS10445 | -
rxn10261_c0: isotetradecanoyl-CDPdiacylglycerol:sn-glycerol-3-phosphate 3-phosphatidyltransferase | Glycerol-3-phosphate + CDP-1,2-diisotetradecanoylglycerol <-> CMP + Diisotetradecanoylphosphatidylglycerophosphate | cytosol | 2.7.8.5 | pgsA | -
rxn10314_c0: anteisopentadecanoyl-lipoteichoic acid synthesis (n=24), linked, N-acetylglucosamine substituted | 24 UDP-N-acetylglucosamine + Anteisopentadecanoyllipoteichoic acid (n=24), linked, unsubstituted <-> 24 UDP + Anteisopentadecanoyllipoteichoic acid (n=24), linked, N-acetyl-D-glucosamine | cytosol | 2.7.8.- | MSED_RS10925 | -
rxn05229_c0: NCAIR synthetase and NCAIR mutase | ATP + H2CO3 + AIR -> ADP + Phosphate + H+ + 5'-Phosphoribosyl-4-carboxy-5-aminoimidazole | cytosol | - | MSED_RS07345 and purE | -
rxn05410_c0: 4-methyl-3-oxo-pentanoyl-ACP:NADP+ oxidoreductase | NADPH + H+ + 4-methyl-3-oxo-pentanoyl-ACP <-> NADP + 4-methyl-3-hydroxy-pentanoyl-ACP | cytosol | 1.1.1.0 | fabG and MSED_RS01785 and MSED_RS08975 and MSED_RS06210 and MSED_RS10605 | -
rxn05422_c0: 10-methyl-3-oxo-undecanoyl-ACP:NADP+ oxidoreductase | NADPH + H+ + 10-methyl-3-oxo-undecanoyl-ACP <-> NADP + 10-methyl-3-hydroxy-undecanoyl-ACP | cytosol | 1.1.1.0 | fabG and MSED_RS01785 and MSED_RS08975 and MSED_RS06210 and MSED_RS10605 | -
rxn09997_c0: 4-amino-5-hydroxymethyl-2-methylpyrimidine synthetase | H2O + AIR <-> 0.5 O2 + Phosphate + H+ + Glycolaldehyde + Toxopyrimidine | cytosol | - | thiC | -
rxn01072_c0: Ethanolamine:oxygen oxidoreductase (deaminating) | NH3 + H2O2 + Glycolaldehyde -> H2O + O2 + Aminoethanol | cytosol | 1.4.3.8 | - | -
rxn06673_c0: Acetyl-CoA:carbon-dioxide ligase (ADP-forming) | Acetyl-CoA + Carboxybiotin-carboxyl-carrier protein -> Malonyl-CoA + Holo-[carboxylase] | cytosol | 6.4.1.2 | MSED_RS06965 | -
rxn13784_c0: RNA transcription | -> RNA transcription | cytosol | - | MSED_RS03790 | -
rxn00058_c0: Ferrocytochrome-c:oxygen oxidoreductase | O2 + 4 H+ + 4 Cytochrome c2+ <-> 2 H2O + 4 Cytochrome c3+ | cytosol | 1.7.2.1, 1.9.3.1 | MSED_RS02465 or (MSED_RS02905 and MSED_RS10395 and MSED_RS02485 and MSED_RS02490) | -
rxn12643_c0: aminopeptidase | H2O + Ala-Leu -> L-Alanine + L-Leucine | cytosol | 3.4.13.18 | map or MSED_RS08185 or MSED_RS02930 or MSED_RS03485 or MSED_RS03485 | -
rxn05251_c0: FACOAL170(anteiso) | ATP + CoA + fa12 -> PPi + AMP + fa12coa | cytosol | 6.2.1.3 | MSED_RS08210 and MSED_RS05140 and MSED_RS06215 | -
rxn10206_c0: anteisoheptadecanoyl-glycerol-3-phosphate O-acyltransferase | Glycerol-3-phosphate + fa12coa -> CoA + 1-anteisoheptadecanoyl-sn-glycerol 3-phosphate | cytosol | 2.3.1.15 | - | -
rxn10215_c0: anteisoheptadecanoyl-1-acylglycerol-3-phosphate O-acyltransferase | fa12coa + 1-anteisoheptadecanoyl-sn-glycerol 3-phosphate -> CoA + H+ + 1,2-dianteisoheptadecanoyl-sn-glycerol 3-phosphate | cytosol | 2.3.1.51 | - | -
rxn10221_c0: anteisoheptadecanoyl-phosphatidate cytidylyltransferase | CTP + 1,2-dianteisoheptadecanoyl-sn-glycerol 3-phosphate <-> PPi + H+ + CDP-1,2-dianteisoheptadecanoylglycerol | cytosol | 2.7.7.41 | MSED_RS10445 | -
rxn10260_c0: anteisoheptadecanoyl-CDPdiacylglycerol:sn-glycerol-3-phosphate 3-phosphatidyltransferase | Glycerol-3-phosphate + CDP-1,2-dianteisoheptadecanoylglycerol <-> CMP + Dianteisoheptadecanoylphosphatidylglycerophosphate | cytosol | 2.7.8.5 | pgsA | -
rxn10266_c0: anteisoheptadecanoyl-Phosphatidylglycerophosphate phosphohydrolase | H2O + Dianteisoheptadecanoylphosphatidylglycerophosphate -> Phosphate + H+ + Dianteisoheptadecanoylphosphatidylglycerol | cytosol | 3.1.3.27 | - | -
rxn10338_c0: anteisoheptadecanoyl-cardiolipin synthase | 2 Dianteisoheptadecanoylphosphatidylglycerol -> Glycerol + Anteisoheptadecanoylcardiolipin (B. subtilis) | cytosol | - | - | -
rxn10227_c0: anteisoheptadecanoyl-CDPdiacylglycerol-serine O-phosphatidyltransferase | L-Serine + CDP-1,2-dianteisoheptadecanoylglycerol -> CMP + 2 H+ + Dianteisoheptadecanoylphosphatidylserine | cytosol | 2.7.8.8 | - | -
rxn10233_c0: anteisoheptadecanoyl-phosphatidylserine decarboxylase | 2 H+ + Dianteisoheptadecanoylphosphatidylserine -> CO2 + Dianteisoheptadecanoylphosphatidylethanolamine | cytosol | 4.1.1.65 | - | -
rxn13782_c0: Protein biosynthesis | -> Protein biosynthesis | cytosol | - | aspS and pheS and gatB and ileS and thrS and gatA and MSED_RS11145 and leuS and metG and MSED_RS08740 and MSED_RS10900 and leuS and alaS and MSED_RS08580 and serS and gatC and cysS and hisS and lysS and MSED_RS11010 and pheT | -
rxn05430_c0: 14-methyl-3-oxo-pentadecanoyl-ACP:NADP+ oxidoreductase | NADPH + H+ + 14-methyl-3-oxo-pentadecanoyl-ACP <-> NADP + 14-methyl-3-hydroxy-pentadecanoyl-ACP | cytosol | 1.1.1.0 | fabG and MSED_RS01785 and MSED_RS08975 and MSED_RS06210 and MSED_RS10605 | -
rxn10224_c0: anteisopentadecanoyl-phosphatidate cytidylyltransferase | CTP + 1,2-dianteisopentadecanoyl-sn-glycerol 3-phosphate <-> PPi + H+ + CDP-1,2-dianteisopentadecanoylglycerol | cytosol | 2.7.7.41 | MSED_RS10445 | -
rxn10263_c0: anteisopentadecanoyl-CDPdiacylglycerol:sn-glycerol-3-phosphate 3-phosphatidyltransferase | Glycerol-3-phosphate + CDP-1,2-dianteisopentadecanoylglycerol <-> CMP + Dianteisopentadecanoylphosphatidylglycerophosphate | cytosol | 2.7.8.5 | pgsA | -
rxn02187_c0: 2-Acetolactate methylmutase | ALCTT <-> 2-Oxo-3-hydroxyisovalerate | cytosol | 5.4.99.3 | ilvC | -
rxn10313_c0: isopentadecanoyl-lipoteichoic acid synthesis (n=24), linked, N-acetylglucosamine substituted | 24 UDP-N-acetylglucosamine + Isopentadecanoyllipoteichoic acid (n=24), linked, unsubstituted <-> 24 UDP + Isopentadecanoyllipoteichoic acid (n=24), linked, N-acetyl-D-glucosamine | cytosol | 2.7.8.- | MSED_RS10925 | -
rxn04132_c0: rxn04132 | H2O + 5-Hydroxyisourate -> CO2 + H+ + (R)-Allantoin | cytosol | - | - | -
rxn10310_c0: isoheptadecanoyl-lipoteichoic acid synthesis (n=24), linked, N-acetylglucosamine substituted | 24 UDP-N-acetylglucosamine + Isoheptadecanoyllipoteichoic acid (n=24), linked, unsubstituted <-> 24 UDP + Isoheptadecanoyllipoteichoic acid (n=24), linked, N-acetyl-D-glucosamine | cytosol | 2.7.8.- | MSED_RS10925 | -
rxn05247_c0: FACOAL140(ISO) | ATP + CoA + fa1 -> PPi + AMP + fa1coa | cytosol | 6.2.1.3 | MSED_RS08210 and MSED_RS05140 and MSED_RS06215 | -
rxn12206_c0: malonate carboxy-lyase (biotin-independent/biotin-dependent) | H+ + Malonate -> CO2 + Acetate | cytosol | 4.1.1.88, 4.1.1.89 | MSED_RS00655 | -
rxn03236_c0: 4a-hydroxytetrahydrobiopterin hydro-lyase | 4a-Hydroxytetrahydrobiopterin <-> H2O + Dihydrobiopterin | cytosol | 4.2.1.96 | MSED_RS03560 | -
rxn05252_c0: FACOAL170(ISO) | ATP + CoA + fa11 -> PPi + AMP + fa11coa | cytosol | 6.2.1.3 | MSED_RS08210 and MSED_RS05140 and MSED_RS06215 | -
rxn10205_c0: isoheptadecanoyl-glycerol-3-phosphate O-acyltransferase | Glycerol-3-phosphate + fa11coa -> CoA + 1-isoheptadecanoyl-sn-glycerol 3-phosphate | cytosol | 2.3.1.15 | - | -
rxn10214_c0: isoheptadecanoyl-1-acylglycerol-3-phosphate O-acyltransferase | fa11coa + 1-isoheptadecanoyl-sn-glycerol 3-phosphate -> CoA + H+ + 1,2-diisoheptadecanoyl-sn-glycerol 3-phosphate | cytosol | 2.3.1.51 | - | -
rxn10220_c0: isoheptadecanoyl-phosphatidate cytidylyltransferase | CTP + 1,2-diisoheptadecanoyl-sn-glycerol 3-phosphate <-> PPi + H+ + CDP-1,2-diisoheptadecanoylglycerol | cytosol | 2.7.7.41 | MSED_RS10445 | -
rxn10259_c0: isoheptadecanoyl-CDPdiacylglycerol:sn-glycerol-3-phosphate 3-phosphatidyltransferase | Glycerol-3-phosphate + CDP-1,2-diisoheptadecanoylglycerol <-> CMP + Diisoheptadecanoylphosphatidylglycerophosphate | cytosol | 2.7.8.5 | pgsA | -
rxn10265_c0: isoheptadecanoyl-Phosphatidylglycerophosphate phosphohydrolase | H2O + Diisoheptadecanoylphosphatidylglycerophosphate -> Phosphate + H+ + Diisoheptadecanoylphosphatidylglycerol | cytosol | 3.1.3.27 | - | -
rxn10337_c0: isoheptadecanoyl-cardiolipin synthase | 2 Diisoheptadecanoylphosphatidylglycerol -> Glycerol + Isoheptadecanoylcardiolipin (B. subtilis) | cytosol | - | - | -
rxn10226_c0: isoheptadecanoyl-CDPdiacylglycerol-serine O-phosphatidyltransferase | L-Serine + CDP-1,2-diisoheptadecanoylglycerol -> CMP + 2 H+ + Diisoheptadecanoylphosphatidylserine | cytosol | 2.7.8.8 | - | -
rxn10232_c0: isoheptadecanoyl-phosphatidylserine decarboxylase | 2 H+ + Diisoheptadecanoylphosphatidylserine -> CO2 + Diisoheptadecanoylphosphatidylethanolamine | cytosol | 4.1.1.65 | - | -
rxn00558_c0: D-glucose-6-phosphate aldose-ketose-isomerase | D-glucose-6-phosphate <-> D-fructose-6-phosphate | cytosol | 5.3.1.9 | MSED_RS10640 and MSED_RS09490 | -
rxn10309_c0: stearoyl-lipoteichoic acid synthesis (n=24), linked, N-acetylglucosamine substituted | 24 UDP-N-acetylglucosamine + Stearoyllipoteichoic acid (n=24), linked, unsubstituted <-> 24 UDP + Stearoyllipoteichoic acid (n=24), linked, N-acetyl-D-glucosamine | cytosol | 2.7.8.- | MSED_RS10925 | -
rxn05249_c0: FACOAL150(ISO) | ATP + CoA + fa3 -> PPi + AMP + fa3coa | cytosol | 6.2.1.3 | MSED_RS08210 and MSED_RS05140 and MSED_RS06215 | -
rxn10223_c0: isopentadecanoyl-phosphatidate cytidylyltransferase | CTP + 1,2-diisopentadecanoyl-sn-glycerol 3-phosphate <-> PPi + H+ + CDP-1,2-diisopentadecanoylglycerol | cytosol | 2.7.7.41 | MSED_RS10445 | -
rxn10262_c0: isopentadecanoyl-CDPdiacylglycerol:sn-glycerol-3-phosphate 3-phosphatidyltransferase | Glycerol-3-phosphate + CDP-1,2-diisopentadecanoylglycerol <-> CMP + Diisopentadecanoylphosphatidylglycerophosphate | cytosol | 2.7.8.5 | pgsA | -
rxn01241_c0: Dihydrolipoamide:NAD+ oxidoreductase | NAD + Dihydrolipoamide <-> NADH + H+ + Lipoamide | cytosol | 1.8.1.4 | (MSED_RS07865 and MSED_RS05520) or MSED_RS10100 or MSED_RS10285 | -
rxn10315_c0: isohexadecanoyl-lipoteichoic acid synthesis (n=24), linked, N-acetylglucosamine substituted | 24 UDP-N-acetylglucosamine + Isohexadecanoyllipoteichoic acid (n=24), linked, unsubstituted <-> 24 UDP + Isohexadecanoyllipoteichoic acid (n=24), linked, N-acetyl-D-glucosamine | cytosol | 2.7.8.- | MSED_RS10925 | -
rxn05414_c0: 6-methyl-3-oxo-heptanoyl-ACP:NADP+ oxidoreductase | NADPH + H+ + 6-methyl-3-oxo-heptanoyl-ACP <-> NADP + 6-methyl-3-hydroxy-heptanoyl-ACP | cytosol | 1.1.1.0 | fabG and MSED_RS01785 and MSED_RS08975 and MSED_RS06210 and MSED_RS10605 | -
rxn04133_c0: rxn04133 | H2O + 5-Hydroxyisourate -> CO2 + H+ + Allantoin | cytosol | - | - | -
rxn09296_c0: hydrogen peroxide reductase (thioredoxin) | H2O2 + trdrd -> 2 H2O + trdox | cytosol | 1.11.1.- | trxA and trxA | -
rxn10308_c0: myristoyl-lipoteichoic acid synthesis (n=24), linked, N-acetylglucosamine substituted | 24 UDP-N-acetylglucosamine + Myristoyllipoteichoic acid (n=24), linked, unsubstituted <-> 24 UDP + Myristoyllipoteichoic acid (n=24), linked, N-acetyl-D-glucosamine | cytosol | 2.7.8.- | MSED_RS10925 | -
rxn01923_c0: 2-Methylpropanoyl-CoA:oxygen 2,3-oxidoreductase | O2 + 2 Isobutyryl-CoA -> 2 H2O + 2 Methacrylyl-CoA | cytosol | 1.3.99.2 | MSED_RS06185 | -
rxn05426_c0: 12-methyl-3-oxo-tridecanoyl-ACP:NADP+ oxidoreductase | NADPH + H+ + 12-methyl-3-oxo-tridecanoyl-ACP <-> NADP + 12-methyl-3-hydroxy-tridecanoyl-ACP | cytosol | 1.1.1.0 | fabG and MSED_RS01785 and MSED_RS08975 and MSED_RS06210 and MSED_RS10605 | -
rxn10312_c0: isotetradecanoyl-lipoteichoic acid synthesis (n=24), linked, N-acetylglucosamine substituted | 24 UDP-N-acetylglucosamine + Isotetradecanoyllipoteichoic acid (n=24), linked, unsubstituted <-> 24 UDP + Isotetradecanoyllipoteichoic acid (n=24), linked, N-acetyl-D-glucosamine | cytosol | 2.7.8.- | MSED_RS10925 | -
rxn10336_c0: stearoyl-cardiolipin synthase | 2 Phosphatidylglycerol dioctadecanoyl -> Glycerol + Stearoylcardiolipin (B. subtilis) | cytosol | - | - | -
rxn00703_c0: alpha-D-Glucose-1-phosphate:alpha-D-glucose-1-phosphate 4-alpha-D-glucosyltransferase (dephosphorylating) | 2 Phosphate + Maltose -> H2O + 2 Glucose-1-phosphate | cytosol | 2.4.1.139 | - | -
rxn12239_c0: 4-hydroxy-benzyl-alcohol dehydrogenase | NAD + 4-Hydroxy-benzylalcohol -> NADH + H+ + p-Hydroxybenzaldehyde | cytosol | - | - | -
rxn04675_c0: menaquinone biosynthesis protein-related | 2-Oxoglutarate + H+ + Isochorismate -> CO2 + Pyruvate + SHCHC | cytosol | 2.5.1.64, 4.1.1.71, 4.1.3.- | - | -
rxn05938_c0: pyruvate ferredoxin oxidoreductase | CO2 + Acetyl-CoA + H+ + Reducedferredoxin <-> CoA + Pyruvate + Oxidizedferredoxin | cytosol | 1.2.7.1 | (MSED_RS02590 and MSED_RS06095 and MSED_RS01585) or (porB and MSED_RS06085 and MSED_RS02605) or (MSED_RS01595 and MSED_RS06090 and MSED_RS02600) or (MSED_RS01590 and MSED_RS06095 and MSED_RS02595) | -
rxn02185_c0: 2-Acetolactate pyruvate-lyase (carboxylating) | TPP + ALCTT <-> Pyruvate + 2-Hydroxyethyl-ThPP | cytosol | 2.2.1.6 | MSED_RS09885 and MSED_RS05955 and MSED_RS09890 | -
rxn03194_c0: (S)-2-Aceto-2-hydroxybutanoate pyruvate-lyase (carboxylating) | 2-Oxobutyrate + 2-Hydroxyethyl-ThPP <-> TPP + 2-Aceto-2-hydroxybutanoate | cytosol | 2.2.1.6 | MSED_RS09885 and MSED_RS05955 and MSED_RS09890 | -
rxn05902_c0: sulphite reductase | 3 H2O + H2S + 3 Oxidizedferredoxin <-> 6 H+ + Sulfite + 3 Reducedferredoxin | cytosol | 1.8.7.1 | MSED_RS04480 | -
rxn12225_c0: 2-octaprenylphenol hydroxylase | O2 + 2 2-Octaprenylphenol -> 2 2-Octaprenyl-6-hydroxyphenol | cytosol | - | - | -
rxn12008_c0: rxn12008 | Isopentenyldiphosphate + all-trans-Heptaprenyl diphosphate -> PPi + H+ + Farnesylfarnesylgeraniol | cytosol | 2.5.1.- | - | -
rxn00125_c0: S-Adenosyl-L-methionine hydrolase | H+ + 5-Methylthioadenosine + L-Homoserine -> H2O + S-Adenosyl-L-methionine | cytosol | 3.3.1.2 | - | -
rxn11944_c0: Methyltransferase | S-Adenosyl-L-methionine + Tetrahydropteroyltri-L-glutamate -> S-Adenosyl-homocysteine + H+ + 5-Methyltetrahydropteroyltri-L-glutamate | cytosol | 2.1.1.- | MSED_RS11495 and MSED_RS11500 | -
rxn12060_c0: rxn12060 | 2 S-Adenosyl-homocysteine + 2 H+ + Theophylline -> 2 S-Adenosyl-L-methionine + XAN | cytosol | - | - | -
rxn12224_c0: 2-octaprenyl-6-methoxyphenol hydroxylase | O2 + 2-Octaprenyl-6-methoxyphenol -> H2O + 2-Octaprenyl-6-methoxy-1,4-benzoquinone | cytosol | - | - | -
rxn05401_c0: 13-methyl-3-oxo-tetra-decanoyl-ACP:NADP+ oxidoreductase | NADPH + H+ + 13-methyl-3-oxo-tetra-decanoyl-ACP <-> NADP + 13-methyl-3-hydroxy-tetra-decanoyl-ACP | cytosol | 1.1.1.0 | fabG and MSED_RS01785 and MSED_RS08975 and MSED_RS06210 and MSED_RS10605 | -
rxn05402_c0: 13-methyl-3-hydroxy-tetra-decanoyl-ACP hydro-lyase | 13-methyl-3-hydroxy-tetra-decanoyl-ACP -> H2O + 13-methyl-trans-tetra-dec-2-enoyl-ACP | cytosol | 4.2.1.0 | - | -
rxn05403_c0: 13-methyl-trans-tetra-dec-2-enoyl-ACP:NADP+ oxidoreductase (A-specific) | NADPH + H+ + 13-methyl-trans-tetra-dec-2-enoyl-ACP -> NADP + 13-methyl-tetra-decanoyl-ACP | cytosol | 1.3.1.0 | - | -
rxn05404_c0: 13-methyl-tetra-decanoyl-ACP:malonyl-[acyl-carrier-protein] C-acyltransferase (decarboxylating) | Malonyl-acyl-carrierprotein- + 13-methyl-tetra-decanoyl-ACP -> CO2 + ACP + 15-methyl-3-oxo-hexa-decanoyl-ACP | cytosol | 2.3.1.0 | - | -
rxn05383_c0: 3-methylbutanoyl-CoA:[acyl-carrier-protein] transferase | Isovaleryl-CoA + ACP -> CoA + H+ + isovaleryl-ACP | cytosol | 2.3.1.0 | - | -
rxn05384_c0: 3-methylbutanoyl-ACP:malonyl-[acyl-carrier-protein] C-acyltransferase (decarboxylating) | Malonyl-acyl-carrierprotein- + isovaleryl-ACP -> CO2 + ACP + 5-methyl-3-oxo-hexanoyl-ACP | cytosol | 2.3.1.0 | - | -
rxn05457_c0: [Acyl-carrier-protein] acetyltransferase | Myristoyl-CoA + ACP -> CoA + Myristoyl-ACP | cytosol | - | - | -
rxn05358_c0: 2-methylbutanoyl-CoA:[acyl-carrier-protein] transferase | 2-Methylbutyryl-CoA + ACP -> CoA + H+ + 2-methylbutyryl-ACP | cytosol | 2.3.1.0 | - | -
rxn05359_c0: 4-methyl-3-oxo-hexanoyl-ACP:malonyl-[acyl-carrier-protein] C-acyltransferase (decarboxylating) | Malonyl-acyl-carrierprotein- + 2-methylbutyryl-ACP -> CO2 + ACP + 4-methyl-3-oxo-hexanoyl-ACP | cytosol | 2.3.1.0 | - | -
rxn05360_c0: 4-methyl-3-oxo-hexanoyl-ACP:NADP+ oxidoreductase | NADPH + H+ + 4-methyl-3-oxo-hexanoyl-ACP <-> NADP + 4-methyl-3-hydroxy-hexanoyl-ACP | cytosol | 1.1.1.0 | fabG and MSED_RS01785 and MSED_RS08975 and MSED_RS06210 and MSED_RS10605 | -
rxn05361_c0: 4-methyl-3-hydroxy-hexanoyl-ACP hydro-lyase | 4-methyl-3-hydroxy-hexanoyl-ACP -> H2O + 4-methyl-trans-hex-2-enoyl-ACP | cytosol | 4.2.1.0 | - | -
rxn05362_c0: 4-methyl-trans-hex-2-enoyl-ACP:NADP+ oxidoreductase (A-specific) | NADPH + H+ + 4-methyl-trans-hex-2-enoyl-ACP -> NADP + 4-methyl-hexanoyl-ACP | cytosol | 1.3.1.0 | - | -
rxn05363_c0: 4-methyl-hexanoyl-ACP:malonyl-[acyl-carrier-protein] C-acyltransferase (decarboxylating) | Malonyl-acyl-carrierprotein- + 4-methyl-hexanoyl-ACP -> CO2 + ACP + 6-methyl-3-oxo-octanoyl-ACP | cytosol | 2.3.1.0 | - | -
rxn05364_c0: 6-methyl-3-oxo-octanoyl-ACP:NADP+ oxidoreductase | NADPH + H+ + 6-methyl-3-oxo-octanoyl-ACP <-> NADP + 6-methyl-3-hydroxy-octanoyl-ACP | cytosol | 1.1.1.0 | fabG and MSED_RS01785 and MSED_RS08975 and MSED_RS06210 and MSED_RS10605 | -
rxn05365_c0: 6-methyl-3-hydroxy-octanoyl-ACP hydro-lyase | 6-methyl-3-hydroxy-octanoyl-ACP -> H2O + 6-methyl-trans-oct-2-enoyl-ACP | cytosol | 4.2.1.0 | - | -
rxn05366_c0: 6-methyl-trans-oct-2-enoyl-ACP:NADP+ oxidoreductase (A-specific) | NADPH + H+ + 6-methyl-trans-oct-2-enoyl-ACP -> NADP + 6-methyl-octanoyl-ACP | cytosol | 1.3.1.0 | - | -
rxn05367_c0: 6-methyl-octanoyl-ACP:malonyl-[acyl-carrier-protein] C-acyltransferase (decarboxylating) | Malonyl-acyl-carrierprotein- + 6-methyl-octanoyl-ACP -> CO2 + ACP + 8-methyl-3-oxo-decanoyl-ACP | cytosol | 2.3.1.0 | - | -
rxn05368_c0: 8-methyl-3-oxo-decanoyl-ACP:NADP+ oxidoreductase | NADPH + H+ + 8-methyl-3-oxo-decanoyl-ACP <-> NADP + 8-methyl-3-hydroxy-decanoyl-ACP | cytosol | 1.1.1.0 | fabG and MSED_RS01785 and MSED_RS08975 and MSED_RS06210 and MSED_RS10605 | -
rxn05369_c0: 8-methyl-3-hydroxy-decanoyl-ACP hydro-lyase | 8-methyl-3-hydroxy-decanoyl-ACP -> H2O + 8-methyl-trans-dec-2-enoyl-ACP | cytosol | 4.2.1.0 | - | -
rxn05370_c0: 8-methyl-trans-dec-2-enoyl-ACP:NADP+ oxidoreductase (A-specific) | NADPH + H+ + 8-methyl-trans-dec-2-enoyl-ACP -> NADP + 8-methyl-decanoyl-ACP | cytosol | 1.3.1.0 | - | -
rxn05371_c0: 8-methyl-decanoyl-ACP:malonyl-[acyl-carrier-protein] C-acyltransferase (decarboxylating) | Malonyl-acyl-carrierprotein- + 8-methyl-decanoyl-ACP -> CO2 + ACP + 10-methyl-3-oxo-dodecanoyl-ACP | cytosol | 2.3.1.0 | - | -
rxn05372_c0: 10-methyl-3-oxo-dodecanoyl-ACP:NADP+ oxidoreductase | NADPH + H+ + 10-methyl-3-oxo-dodecanoyl-ACP <-> NADP + 10-methyl-3-hydroxy-dodecanoyl-ACP | cytosol | 1.1.1.0 | fabG and MSED_RS01785 and MSED_RS08975 and MSED_RS06210 and MSED_RS10605 | -
rxn05373_c0: 10-methyl-3-hydroxy-dodecanoyl-ACP hydro-lyase | 10-methyl-3-hydroxy-dodecanoyl-ACP -> H2O + 10-methyl-trans-dodec-2-enoyl-ACP | cytosol | 4.2.1.0 | - | -
rxn05374_c0: 10-methyl-trans-dodec-2-enoyl-ACP:NADP+ oxidoreductase (A-specific) | NADPH + H+ + 10-methyl-trans-dodec-2-enoyl-ACP -> NADP + 10-methyl-dodecanoyl-ACP | cytosol | 1.3.1.0 | - | -
rxn05375_c0: 10-methyl-dodecanoyl-ACP:malonyl-[acyl-carrier-protein] C-acyltransferase (decarboxylating) | Malonyl-acyl-carrierprotein- + 10-methyl-dodecanoyl-ACP -> CO2 + ACP + 12-methyl-3-oxo-tetra-decanoyl-ACP | cytosol | 2.3.1.0 | - | -
rxn05376_c0: 12-methyl-3-oxo-tetra-decanoyl-ACP:NADP+ oxidoreductase | NADPH + H+ + 12-methyl-3-oxo-tetra-decanoyl-ACP <-> NADP + 12-methyl-3-hydroxy-tetra-decanoyl-ACP | cytosol | 1.1.1.0 | fabG and MSED_RS01785 and MSED_RS08975 and MSED_RS06210 and MSED_RS10605 | -
rxn05377_c0: 12-methyl-3-hydroxy-tetra-decanoyl-ACP hydro-lyase | 12-methyl-3-hydroxy-tetra-decanoyl-ACP -> H2O + 12-methyl-trans-tetra-dec-2-enoyl-ACP | cytosol | 4.2.1.0 | - | -
rxn05378_c0: 12-methyl-trans-tetra-dec-2-enoyl-ACP:NADP+ oxidoreductase (A-specific) | NADPH + H+ + 12-methyl-trans-tetra-dec-2-enoyl-ACP -> NADP + 12-methyl-tetra-decanoyl-ACP | cytosol | 1.3.1.0 | - | -
rxn05379_c0: 12-methyl-tetra-decanoyl-ACP:malonyl-[acyl-carrier-protein] C-acyltransferase (decarboxylating) | Malonyl-acyl-carrierprotein- + 12-methyl-tetra-decanoyl-ACP -> CO2 + ACP + 14-methyl-3-oxo-hexa-decanoyl-ACP | cytosol | 2.3.1.0 | - | -
rxn05380_c0: 14-methyl-3-oxo-hexa-decanoyl-ACP:NADP+ oxidoreductase | NADPH + H+ + 14-methyl-3-oxo-hexa-decanoyl-ACP <-> NADP + 14-methyl-3-hydroxy-hexa-decanoyl-ACP | cytosol | 1.1.1.0 | fabG and MSED_RS01785 and MSED_RS08975 and MSED_RS06210 and MSED_RS10605 | -
rxn05381_c0: 14-methyl-3-hydroxy-hexa-decanoyl-ACP hydro-lyase | 14-methyl-3-hydroxy-hexa-decanoyl-ACP -> H2O + 14-methyl-trans-hexa-dec-2-enoyl-ACP | cytosol | 4.2.1.0 | - | -
rxn05382_c0: 14-methyl-trans-hexa-dec-2-enoyl-ACP:NADP+ oxidoreductase (A-specific) | NADPH + H+ + 14-methyl-trans-hexa-dec-2-enoyl-ACP -> NADP + 14-methyl-hexa-decanoyl-ACP | cytosol | 1.3.1.0 | - | -
rxn05452_c0: 14-methyl-hexa-decanoyl-ACP:[acyl-carrier-protein] transferase | CoA + 2 H+ + 14-methyl-hexa-decanoyl-ACP -> fa12coa + ACP | cytosol | 2.3.1.0 | - | -
rxn05385_c0: 5-methyl-3-oxo-hexanoyl-ACP:NADP+ oxidoreductase | NADPH + H+ + 5-methyl-3-oxo-hexanoyl-ACP <-> NADP + 5-methyl-3-hydroxy-hexanoyl-ACP | cytosol | 1.1.1.0 | fabG and MSED_RS01785 and MSED_RS08975 and MSED_RS06210 and MSED_RS10605 | -
rxn05386_c0: 5-methyl-3-hydroxy-hexanoyl-ACP hydro-lyase | 5-methyl-3-hydroxy-hexanoyl-ACP -> H2O + 5-methyl-trans-hex-2-enoyl-ACP | cytosol | 4.2.1.0 | - | -
rxn05387_c0: 5-methyl-trans-hex-2-enoyl-ACP:NADP+ oxidoreductase (A-specific) | NADPH + H+ + 5-methyl-trans-hex-2-enoyl-ACP -> NADP + 5-methyl-hexanoyl-ACP | cytosol | 1.3.1.0 | - | -
rxn05388_c0: 5-methyl-hexanoyl-ACP:malonyl-[acyl-carrier-protein] C-acyltransferase (decarboxylating) | Malonyl-acyl-carrierprotein- + 5-methyl-hexanoyl-ACP -> CO2 + ACP + 7-methyl-3-oxo-octanoyl-ACP | cytosol | 2.3.1.0 | - | -
rxn05389_c0: 7-methyl-3-oxo-octanoyl-ACP:NADP+ oxidoreductase | NADPH + H+ + 7-methyl-3-oxo-octanoyl-ACP <-> NADP + 7-methyl-3-hydroxy-octanoyl-ACP | cytosol | 1.1.1.0 | fabG and MSED_RS01785 and MSED_RS08975 and MSED_RS06210 and MSED_RS10605 | -
rxn05390_c0: 7-methyl-3-hydroxy-octanoyl-ACP hydro-lyase | 7-methyl-3-hydroxy-octanoyl-ACP -> H2O + 7-methyl-trans-oct-2-enoyl-ACP | cytosol | 4.2.1.0 | - | -
rxn05391_c0: 7-methyl-trans-oct-2-enoyl-ACP:NADP+ oxidoreductase (A-specific) | NADPH + H+ + 7-methyl-trans-oct-2-enoyl-ACP -> NADP + 7-methyl-octanoyl-ACP | cytosol | 1.3.1.0 | - | -
rxn05392_c0: 7-methyl-octanoyl-ACP:malonyl-[acyl-carrier-protein] C-acyltransferase (decarboxylating) | Malonyl-acyl-carrierprotein- + 7-methyl-octanoyl-ACP -> CO2 + ACP + 9-methyl-3-oxo-decanoyl-ACP | cytosol | 2.3.1.0 | - | -
rxn05393_c0: 9-methyl-3-oxo-decanoyl-ACP:NADP+ oxidoreductase | NADPH + H+ + 9-methyl-3-oxo-decanoyl-ACP <-> NADP + 9-methyl-3-hydroxy-decanoyl-ACP | cytosol | 1.1.1.0 | fabG and MSED_RS01785 and MSED_RS08975 and MSED_RS06210 and MSED_RS10605 | -
rxn05394_c0: 9-methyl-3-hydroxy-decanoyl-ACP hydro-lyase | 9-methyl-3-hydroxy-decanoyl-ACP -> H2O + 9-methyl-trans-dec-2-enoyl-ACP | cytosol | 4.2.1.0 | - | -
rxn05395_c0: 9-methyl-trans-dec-2-enoyl-ACP:NADP+ oxidoreductase (A-specific) | NADPH + H+ + 9-methyl-trans-dec-2-enoyl-ACP -> NADP + 9-methyl-decanoyl-ACP | cytosol | 1.3.1.0 | - | -
rxn05396_c0: 9-methyl-decanoyl-ACP:malonyl-[acyl-carrier-protein] C-acyltransferase (decarboxylating) | Malonyl-acyl-carrierprotein- + 9-methyl-decanoyl-ACP -> CO2 + ACP + 11-methyl-3-oxo-dodecanoyl-ACP | cytosol | 2.3.1.0 | - | -
rxn05397_c0: 11-methyl-3-oxo-dodecanoyl-ACP:NADP+ oxidoreductase | NADPH + H+ + 11-methyl-3-oxo-dodecanoyl-ACP <-> NADP + 11-methyl-3-hydroxy-dodecanoyl-ACP | cytosol | 1.1.1.0 | fabG and MSED_RS01785 and MSED_RS08975 and MSED_RS06210 and MSED_RS10605 | -
rxn05398_c0: 11-methyl-3-hydroxy-dodecanoyl-ACP hydro-lyase | 11-methyl-3-hydroxy-dodecanoyl-ACP -> H2O + 11-methyl-trans-dodec-2-enoyl-ACP | cytosol | 4.2.1.0 | - | -
rxn05399_c0: 11-methyl-trans-dodec-2-enoyl-ACP:NADP+ oxidoreductase (A-specific) | NADPH + H+ + 11-methyl-trans-dodec-2-enoyl-ACP -> NADP + 11-methyl-dodecanoyl-ACP | cytosol | 1.3.1.0 | - | -
rxn05400_c0: 11-methyl-dodecanoyl-ACP:malonyl-[acyl-carrier-protein] C-acyltransferase (decarboxylating) | Malonyl-acyl-carrierprotein- + 11-methyl-dodecanoyl-ACP -> CO2 + ACP + 13-methyl-3-oxo-tetra-decanoyl-ACP | cytosol | 2.3.1.0 | - | -
rxn05405_c0: 15-methyl-3-oxo-hexa-decanoyl-ACP:NADP+ oxidoreductase | NADPH + H+ + 15-methyl-3-oxo-hexa-decanoyl-ACP <-> NADP + 15-methyl-3-hydroxy-hexa-decanoyl-ACP | cytosol | 1.1.1.0 | fabG and MSED_RS01785 and MSED_RS08975 and MSED_RS06210 and MSED_RS10605 | -
rxn05406_c0: 15-methyl-3-hydroxy-hexa-decanoyl-ACP hydro-lyase | 15-methyl-3-hydroxy-hexa-decanoyl-ACP -> H2O + 15-methyl-trans-hexa-dec-2-enoyl-ACP | cytosol | 4.2.1.0 | - | -
rxn05407_c0: 15-methyl-trans-hexa-dec-2-enoyl-ACP:NADP+ oxidoreductase (A-specific) | NADPH + H+ + 15-methyl-trans-hexa-dec-2-enoyl-ACP -> NADP + 15-methyl-hexa-decanoyl-ACP | cytosol | 1.3.1.0 | - | -
rxn05454_c0: 15-methyl-hexa-decanoyl-ACP:[acyl-carrier-protein] transferase | CoA + 2 H+ + 15-methyl-hexa-decanoyl-ACP -> fa11coa + ACP | cytosol | 2.3.1.0 | - | -